EMBL GEMs Geodermatophilus siccatus DSM 45419: Mannan Metabolism
Organism: Geodermatophilus siccatus DSM 45419
3 reactions and 1 gene.
The model file names no subsystems; reactions are grouped by the subsystem or pathway that their identifiers have in BiGG, VMH, KEGG or MetaCyc, so a group may be only a fragment of its pathway.

reaction | equation | compartment | EC | gene rule | PMID
MANA3: Mannase | H2O + Mannotetraose => D-Mannose + Mannotriose (beta-1,4) | cytosol | - | WP_091214718.1 | -
MANA2: Mannase | H2O + Mannotriose (beta-1,4) => D-Mannose + Mannobiose (beta-1,4) | cytosol | - | WP_091214718.1 | -
MANA1: Mannase | H2O + Mannobiose (beta-1,4) => 2 D-Mannose | cytosol | - | WP_091214718.1 | -